EMBL GEMs Thiohalorhabdus denitrificans HL 19: NAD Metabolism
Organism: Thiohalorhabdus denitrificans HL 19
4 reactions and 3 genes.
The model file names no subsystems; reactions are grouped by the subsystem or pathway that their identifiers have in BiGG, VMH, KEGG or MetaCyc, so a group may be only a fragment of its pathway.

reaction | equation | compartment | EC | gene rule | PMID
NADS2: Nicotinate-mononucleotide adenylyltransferase | ATP + Deamino-NAD+ + L-Glutamine + H2O → AMP + L-Glutamate + H+ + Nicotinamide adenine dinucleotide + Diphosphate | cytosol | 6.3.5.1 | WP_082433096.1 | -
NMNHYD: Nicotinamide ribonucleotide phosphohydrolase | H2O + NMN → Phosphate + N Ribosylnicotinamide C11H15N2O5 | cytosol | 3.1.3.5 | WP_054967016.1 or WP_074471304.1 | -
NICRNS: Nicotinate D-ribonucleotide synthase (ATP) | ATP + Nicotinate D-ribonucleoside → ADP + H+ + Nicotinate D-ribonucleotide | cytosol | 2.7.1.173 | WP_054967016.1 or WP_074471304.1 | -
NT5C: 5'-nucleotidase | H2O + Nicotinate D-ribonucleotide → Phosphate + Nicotinate D-ribonucleoside | cytosol | 3.1.3.5 | WP_074471304.1 | -